Pathway: Degradation of flavonoids - Coriobacterium glomerans
KEGG pathway cgo00946
Organism: Coriobacterium glomerans (Prokaryotes > Bacteria > Actinomycetota > Coriobacterium)
Projected from a reference pathway through KEGG orthologs, so not all of it need apply to this organism.
Only part of this genome's gene assignments is listed here.
Class: Metabolism > Biosynthesis of other secondary metabolites

Reactions
- Daidzin => Daidzein. Daidzin + H2O <=> Daidzein + beta-D-Glucose (R13051, EC 3.2.1.21). Catalysed by beta-glucosidase: Corgl_1758; beta-glucosidase: Corgl_0316.
- Genistin => Genistein. Genistin + H2O <=> Genistein + beta-D-Glucose (R13052, EC 3.2.1.21). Catalysed by beta-glucosidase: Corgl_1758; beta-glucosidase: Corgl_0316.
- Rutin => Isoquercitrin. Rutin + H2O <=> Isoquercitrin + beta-L-Rhamnose (R13063, EC 3.2.1.40). Catalysed by alpha-L-rhamnosidase: Corgl_0313, Corgl_0548.
- Isoquercitrin => Quercetin. Isoquercitrin + H2O <=> Quercetin + beta-D-Glucose (R13065, EC 3.2.1.21). Catalysed by beta-glucosidase: Corgl_1758; beta-glucosidase: Corgl_0316.
- Naringin => Naringenin 7-O-beta-D-glucoside. Naringin + H2O <=> Naringenin 7-O-beta-D-glucoside + beta-L-Rhamnose (R13064, EC 3.2.1.40). Catalysed by alpha-L-rhamnosidase: Corgl_0313, Corgl_0548.
- Naringenin 7-O-beta-D-glucoside => Naringenin. Naringenin 7-O-beta-D-glucoside + H2O <=> Naringenin + beta-D-Glucose (R13081, EC 3.2.1.21). Catalysed by beta-glucosidase: Corgl_1758; beta-glucosidase: Corgl_0316.
